DNA replication in Streptomyces klenkii

Class: Genetic information processing. Proteins placed by automatic annotation (unreviewed entries).

Member: ribonucleoside-diphosphate reductase (EC 1.17.4.1). Genes: D7231_04715 (A0A3B0BSR0), D7231_04720 (A0A3B0BVP9)
  a 2'-deoxyribonucleoside 5'-diphosphate + [thioredoxin]-disulfide + H2O = a ribonucleoside 5'-diphosphate + [thioredoxin]-dithiol [RHEA:23252]
